RNA processing > RNA modification > tRNA methylation > TRM7-TRM732/TRM734 tRNA cytidine/guanosine-methyltransferase complex > component TRM732
Aquilegia oxysepala, MapMan bin assignment (PLAZA 5.0)

Identifier: 16.5.7.2.2
Parent bin: RNA processing > RNA modification > tRNA methylation > TRM7-TRM732/TRM734 tRNA cytidine/guanosine-methyltransferase complex

Genes assigned to this bin (1):
- Aqoxy3G00678
